A KEGG organism pathway
Organism: Microbacterium aurantiacum (Prokaryotes > Bacteria > Actinomycetota > Microbacterium)
Genes are placed on KEGG's reference pathway by orthology. The organism may not use every step.

Reactions
  Adipate semialdehyde => Adipate. Adipate semialdehyde + NADP+ + H2O <=> Adipate + NADPH + H+ (R05099, EC 1.2.1.4). Catalysed by NADP-dependent aldehyde dehydrogenase: A8L33_01720.
  5-Carboxy-2-pentenoyl-CoA => (3S)-3-Hydroxyadipyl-CoA. 5-Carboxy-2-pentenoyl-CoA + H2O <=> (3S)-3-Hydroxyadipyl-CoA (R06942, EC 4.2.1.17). Catalysed by enoyl-CoA hydratase: A8L33_02120.
  Cyclohexyl isocyanide => N-Cyclohexylformamide. N-Cyclohexylformamide <=> Cyclohexyl isocyanide + H2O (R05771, EC 4.2.1.103). Catalysed by cyclohexyl-isocyanide hydratase: A8L33_04525.

Compounds on the reference map, across all species
Cyclohexanone; Cyclohexylamine; Cyclohexanol; 2-Hydroxycyclohexan-1-one; N-(6-Aminohexanoyl)-6-aminohexanoate; epsilon-Caprolactone; 3-Oxoadipyl-CoA; 6-Aminohexanoate; Cyclohexylsulfamate; 6-Hydroxyhexan-6-olide; trans-1,2-Cyclohexanediol; 1,8-Diazacyclotetradecane-2,9-dione; Adipate semialdehyde; 6-Hydroxyhexanoic acid; Adipate; Cyclohexane-1,2-dione; epsilon-Caprolactam; Cyclohexane; N-Cyclohexylformamide; Cyclohexyl isocyanide; cis-1,2-Cyclohexanediol; Adipyl-CoA; 5-Carboxy-2-pentenoyl-CoA; (3S)-3-Hydroxyadipyl-CoA; [N-(6-Aminohexanoyl)]n; 6-Aminohexanoate cyclic oligomer

This pathway is Caprolactam degradation - Microbacterium aurantiacum.
KEGG pathway mcw00930
Class: Metabolism > Xenobiotics biodegradation and metabolism

Related pathways
  Benzoate degradation
